A KEGG organism pathway
Organism: Candidatus Nitrospira kreftii (Prokaryotes > Bacteria > Nitrospirota > Nitrospira)
Projected from a reference pathway through KEGG orthologs, so not all of it need apply to this organism.

## Genes
- Nkreftii_001174: Proteasome-associated ATPase [K13527]
- Nkreftii_003699: Peptidase [K13527]
- Nkreftii_001177: Proteasome subunit alpha [K03432; EC 3.4.25.1]
- Nkreftii_003695: hypothetical protein [K03432; EC 3.4.25.1]
- Nkreftii_001176: Proteasome subunit beta [K03433; EC 3.4.25.1]
- Nkreftii_003696: Proteasome subunit alpha [K03433; EC 3.4.25.1]

This pathway is Proteasome - Candidatus Nitrospira kreftii.
KEGG pathway nkf03050
Class: Genetic Information Processing > Folding, sorting and degradation

The proteasome is a protein-destroying apparatus involved in many essential cellular functions, such as regulation of cell cycle, cell differentiation, signal transduction pathways, antigen processing for appropriate immune responses, stress signaling, inflammatory responses, and apoptosis. It is capable of degrading a variety of cellular proteins in a rapid and timely fashion and most substrate proteins are modified by ubiquitin before their degradation by the proteasome. The proteasome is a large protein complex consisting of a proteolytic core called the 20S particle and ancillary factors that regulate its activity in various ways. The most common form is the 26S proteasome containing one 20S core particle and two 19S regulatory particles that enable the proteasome to degrade ubiquitinated proteins by an ATP-dependent mechanism. Another form is the immunoproteasome containing two 11S regulatory particles, PA28 alpha and PA28 beta, which are induced by interferon gamma under the conditions of intensified immune response. Other regulatory particles include PA28 gamma and PA200. Although PA28 gamma also belongs to a family of activators of the 20S proteasome, it is localized within the nucleus and forms a homoheptamer. PA28 gamma has been implicated in the regulation of cell cycle progression and apoptosis. PA200 has been identified as a large nuclear protein that stimulates proteasomal hydrolysis of peptides.
